Organism: Sisymbrium irio
Source: PlantRegMap
Method: promoter scan with the factor's binding motif, no further support

Genes with the motif in their promoter (568):
676730776, 676791460, 676779700, 676767642, 676757248, 676791512, 676766990, 676725508, 676792986, 676778202, 676750538, 676732148, 676722716, 676735342, 676780522, 676766366, 676754322, 676752856, 676707080, 676767598, 676725956, 676740786, 676737802, 676749546, 676739004,
676767432, 676715794, 676751826, 676781926, 676703112, 676757448, 676713436, 676754290, 676785798, 676749574, 676729620, 676706842, 676768568, 676715382, 676748828, 676714174, 676787184, 676707924, 676743504, 676738696, 676781596, 676793736, 676779870, 676794186, 676732208,
676701844, 676769600, 676707494, 676721218, 676783408, 676780248, 676721542, 676762466, 676754018, 676732154, 676716602, 676700610, 676775852, 676782442, 676792698, 676706802, 676699368, 676789342, 676710632, 676737486, 676727850, 676792792, 676755236, 676788876, 676773452,
676774926, 676787678, 676772478, 676782562, 676699014, 676709904, 676735592, 676759716, 676698026, 676703246, 676743402, 676762992, 676775746, 676755916, 676794408, 676791334, 676714946, 676718766, 676793888, 676742544, 676731022, 676753704, 676735156, 676719818, 676794272,
676757520, 676696456, 676726018, 676787944, 676748144, 676704260, 676718110, 676737584, 676784024, 676789982, 676783716, 676767818, 676751636, 676783410, 676778084, 676787542, 676788748, 676782198, 676739554, 676730752, 676715722, 676742868, 676703896, 676764648, 676708036,
676779584, 676700136, 676725092, 676792266, 676791580, 676710546, 676745206, 676739014, 676791666, 676717324, 676731292, 676714846, 676726672, 676716462, 676769304, 676716334, 676780804, 676785186, 676707326, 676759788, 676750576, 676737016, 676725552, 676764620, 676786292,
676774386, 676722650, 676774618, 676722658, 676755950, 676752734, 676787724, 676738406, 676749006, 676734856, 676757630, 676707364, 676720382, 676754956, 676764392, 676713044, 676766252, 676776298, 676727090, 676744274, 676775586, 676720356, 676758832, 676708636, 676740072,
676770972, 676764306, 676723174, 676751608, 676763212, 676718836, 676753146, 676741688, 676721280, 676751454, 676779244, 676721282, 676722450, 676743906, 676737000, 676735878, 676702584, 676784174, 676746978, 676722092, 676710002, 676773648, 676727076, 676713026, 676743900,
676740308, 676775286, 676772854, 676723168, 676732894, 676766574, 676727538, 676711436, 676735630, 676794622, 676721486, 676755470, 676709678, 676724554, 676769582, 676788608, 676754358, 676791742, 676706456, 676768618, 676749986, 676713800, 676787008, 676786570, 676792842,
676706422, 676739734, 676761268, 676779266, 676758468, 676783546, 676761292, 676767632, 676788778, 676726038, 676778412, 676746118, 676713664, 676731092, 676739276, 676747832, 676745908, 676780810, 676766162, 676719026, 676721908, 676793994, 676767704, 676749196, 676713650,
676708152, 676702930, 676706452, 676792798, 676754180, 676738822, 676701348, 676739664, 676781224, 676743362, 676740612, 676711528, 676739058, 676725160, 676767918, 676737972, 676720466, 676742066, 676777768, 676730900, 676794576, 676708208, 676721232, 676727812, 676781610,
676788746, 676698490, 676761516, 676757506, 676748084, 676780230, 676699722, 676763282, 676740292, 676733754, 676730988, 676780466, 676727778, 676792502, 676731644, 676738728, 676749828, 676784256, 676707114, 676785192, 676782716, 676775250, 676786572, 676699490, 676734636,
676780602, 676779840, 676787216, 676773062, 676714460, 676777906, 676782214, 676786288, 676726328, 676783572, 676737534, 676751624, 676785034, 676700686, 676704364, 676783282, 676788874, 676750080, 676787704, 676750984, 676713860, 676783154, 676702984, 676715192, 676708818,
676704632, 676789340, 676768046, 676703480, 676695334, 676711124, 676766556, 676767002, 676698156, 676788578, 676719696, 676746508, 676746380, 676718250, 676712520, 676770946, 676725478, 676744816, 676766764, 676713764, 676740074, 676763868, 676766688, 676738622, 676725440,
676707720, 676708368, 676696510, 676732896, 676759264, 676733880, 676754222, 676705204, 676715780, 676754628, 676722766, 676755956, 676779608, 676703796, 676790498, 676783244, 676773650, 676764320, 676705848, 676787454, 676794520, 676777962, 676769130, 676762946, 676760082,
676711892, 676765550, 676718960, 676785534, 676710016, 676727806, 676742686, 676779630, 676791014, 676716322, 676713546, 676786598, 676732972, 676711218, 676761388, 676791328, 676723466, 676794192, 676729322, 676722372, 676705314, 676749092, 676758190, 676791634, 676708154,
676749338, 676760964, 676792548, 676767118, 676790826, 676794030, 676787442, 676735158, 676740972, 676763490, 676756396, 676731276, 676782960, 676705876, 676703590, 676752282, 676726504, 676725928, 676714464, 676750864, 676777060, 676748892, 676788988, 676704178, 676713692,
676726296, 676719608, 676755094, 676720526, 676776294, 676768074, 676707400, 676748472, 676718932, 676728140, 676741522, 676720958, 676792640, 676736296, 676790082, 676774956, 676763676, 676765490, 676789362, 676762902, 676779900, 676742822, 676712028, 676774962, 676745612,
676748890, 676794748, 676751104, 676700646, 676773592, 676716910, 676720468, 676776166, 676782578, 676768598, 676770262, 676721556, 676737296, 676743244, 676773922, 676738080, 676768298, 676709024, 676756934, 676735444, 676757154, 676723034, 676768158, 676778636, 676748778,
676730330, 676720600, 676748600, 676701918, 676754728, 676711340, 676718928, 676786730, 676714764, 676759676, 676764026, 676746210, 676734438, 676711760, 676795044, 676774004, 676761708, 676700322, 676712614, 676777364, 676710936, 676782964, 676706882, 676741780, 676755692,
676777180, 676734774, 676766856, 676743290, 676732242, 676748564, 676781660, 676725640, 676782962, 676756890, 676700840, 676791586, 676721520, 676716984, 676785936, 676706372, 676762968, 676788574, 676756900, 676794620, 676741086, 676751108, 676783114, 676789656, 676787572,
676786956, 676783800, 676700068, 676726062, 676749542, 676717872, 676724488, 676709572, 676746548, 676787368, 676741062, 676741474, 676757762, 676794464, 676712370, 676777930, 676761272, 676762948, 676723386, 676751638, 676745886, 676760876, 676746662, 676767684, 676772338,
676785456, 676769462, 676779268, 676777284, 676781590, 676746382, 676787482, 676718980, 676703108, 676734958, 676783496, 676735692, 676709176, 676707526, 676723574, 676746700, 676702294, 676700072

Regulon: 676786782 targets
